One subsystem of EMBL GEMs Lactobacillus equi DSM 15833 JCM 10991, a genome-scale metabolic model of Lactobacillus equi DSM 15833 JCM 10991: 65 reactions and 46 genes.
The model file names no subsystems; reactions are grouped by the subsystem or pathway that their identifiers have in BiGG, VMH, KEGG or MetaCyc, so a group may be only a fragment of its pathway.

1. 2 Phosphoglycolate transport inout via proton symport
   H+ [extracellular space] + 2-Phosphoglycolate [extracellular space] <=> 2-Phosphoglycolate [cytosol] + H+ [cytosol]

2. 6 Phospho D gluconate transport inout via proton symport
   H+ [extracellular space] + 6-Phospho-D-gluconate [extracellular space] <=> 6-Phospho-D-gluconate [cytosol] + H+ [cytosol]

3. L arabinitol transport via passive diffusion
   L Arabinitol [extracellular space] <=> L Arabinitol [cytosol]

4. 4 aminobenzoate extracellular to cytosol
   4-Aminobenzoate [extracellular space] <=> 4-Aminobenzoate [cytosol]

5. Adenosine transport in via proton symport
   Adenosine [extracellular space] + H+ [extracellular space] => Adenosine [cytosol] + H+ [cytosol]

6. L aspartate reversible transport via proton symport
   L-Aspartate [extracellular space] + H+ [extracellular space] <=> L-Aspartate [cytosol] + H+ [cytosol]
   Genes: WP_023860207.1

7. Calcium efflux  via ABC system, EC 3.6.3, 3.6.3.8
   ATP [cytosol] + Calcium [cytosol] + H2O [cytosol] => ADP [cytosol] + H+ [cytosol] + Phosphate [cytosol] + Calcium [extracellular space]
   Genes: WP_035189003.1

8. Calcium transport inout via proton antiporter
   Calcium [cytosol] + H+ [extracellular space] <=> H+ [cytosol] + Calcium [extracellular space]

9. Choline transport via ABC system
   ATP [cytosol] + H2O [cytosol] + Choline [extracellular space] => ADP [cytosol] + Choline [cytosol] + H+ [cytosol] + Phosphate [cytosol]
   Genes: WP_023858641.1 and WP_025021480.1

10. COAt
   CoA [extracellular space] <=> CoA [cytosol]

11. Cobalt (Co+2) transport via diffusion (extracellular to cytoplasm)
   Co2+ [cytosol] <=> Co2+ [extracellular space]

12. Cys Gly transport in via symport
   Cys-Gly [extracellular space] + H+ [extracellular space] => Cys-Gly [cytosol] + H+ [cytosol]

13. D-alanine transport via proton symport
   D-Alanine [extracellular space] + H+ [extracellular space] <=> D-Alanine [cytosol] + H+ [cytosol]
   Genes: WP_025021503.1 or WP_051528021.1

14. Dodecanoate transport via proton symport
   Dodecanoate (n-C12:0) [periplasm] + H+ [periplasm] => Dodecanoate (n-C12:0) [cytosol] + H+ [cytosol]

15. D-serine transport via proton symport
   H+ [extracellular space] + D-Serine [extracellular space] <=> H+ [cytosol] + D-Serine [cytosol]
   Genes: WP_025021503.1 or WP_051528021.1

16. Iron (II) transport via ABC system
   ATP [cytosol] + H2O [cytosol] + Fe2+ [extracellular space] => ADP [cytosol] + Fe2+ [cytosol] + H+ [cytosol] + Phosphate [cytosol]

17. Ferric iron uptake, plasma membrane
   Fe3+ [extracellular space] => Fe3+ [cytosol]

18. Folate transport via proton simport
   H+ [extracellular space] + Folate [extracellular space] <=> H+ [cytosol] + Folate [cytosol]

19. D-fructose transport via PEP:Pyr PTS
   Phosphoenolpyruvate [cytosol] + D-Fructose [extracellular space] => D-Fructose 1-phosphate [cytosol] + Pyruvate [cytosol]
   Genes: WP_025020991.1 or (WP_025021363.1 and WP_025021364.1)

20. Fumarate reversible transport via symport
   Fumarate [extracellular space] + H+ [extracellular space] <=> Fumarate [cytosol] + H+ [cytosol]
   Genes: WP_023860287.1

21. Galactitol transport via PEP:Pyr PTS
   Phosphoenolpyruvate [cytosol] + Galactitol [extracellular space] => Galactitol 1-phosphate [cytosol] + Pyruvate [cytosol]

22. D-gluconate transport via proton symport, reversible
   D-Gluconate [extracellular space] + H+ [extracellular space] <=> D-Gluconate [cytosol] + H+ [cytosol]
   Genes: WP_025021181.1

23. L-glutamine transport via ABC system, EC 3.6.3.21
   ATP [cytosol] + H2O [cytosol] + L-Glutamine [extracellular space] => ADP [cytosol] + L-Glutamine [cytosol] + H+ [cytosol] + Phosphate [cytosol]
   Genes: (WP_023859403.1 and WP_023859405.1 and WP_025020686.1 and WP_025020687.1) or (WP_025021169.1 and WP_025021170.1 and WP_025021171.1 and WP_025021172.1)

24. L-glutamate transport via ABC system, EC 3.6.3.21
   ATP [cytosol] + H2O [cytosol] + L-Glutamate [extracellular space] => ADP [cytosol] + L-Glutamate [cytosol] + H+ [cytosol] + Phosphate [cytosol]
   Genes: WP_023858729.1 and WP_025020308.1

25. L glutamate transport via proton symport  reversible
   L-Glutamate [extracellular space] + H+ [extracellular space] <=> L-Glutamate [cytosol] + H+ [cytosol]
   Genes: WP_023860207.1 or WP_023860287.1

26. Na+/glutamate symport
   L-Glutamate [extracellular space] + Sodium [extracellular space] => L-Glutamate [cytosol] + Sodium [cytosol]
   Genes: WP_023860207.1

27. Glycine betaine transport via ABC system
   ATP [cytosol] + H2O [cytosol] + Glycine betaine [extracellular space] => ADP [cytosol] + Glycine betaine [cytosol] + H+ [cytosol] + Phosphate [cytosol]
   Genes: WP_023858641.1 and WP_025021480.1

28. Glycine betaine transport via proton symport, reversible
   Glycine betaine [extracellular space] + H+ [extracellular space] <=> Glycine betaine [cytosol] + H+ [cytosol]
   Genes: WP_081781954.1

29. Glycerol transport via uniport (facilitated diffusion)
   Glycerol [extracellular space] => Glycerol [cytosol]
   Genes: WP_025020525.1

30. L histidine reversible transport via proton symport
   H+ [extracellular space] + L-Histidine [extracellular space] <=> H+ [cytosol] + L-Histidine [cytosol]
   Genes: WP_025020426.1

31. L isoleucine reversible transport via proton symport
   H+ [extracellular space] + L-Isoleucine [extracellular space] <=> H+ [cytosol] + L-Isoleucine [cytosol]
   Genes: WP_025021066.1

32. Inosine transport in via proton symport
   H+ [extracellular space] + Inosine [extracellular space] => H+ [cytosol] + Inosine [cytosol]

33. Inositol transport in via proton symport
   H+ [extracellular space] + Myo-Inositol [extracellular space] <=> H+ [cytosol] + Myo-Inositol [cytosol]
   Genes: WP_025021214.1

34. L leucine reversible transport via proton symport
   H+ [extracellular space] + L-Leucine [extracellular space] <=> H+ [cytosol] + L-Leucine [cytosol]
   Genes: WP_025021066.1

35. L malate reversible transport via proton symport
   H+ [extracellular space] + L-Malate [extracellular space] <=> H+ [cytosol] + L-Malate [cytosol]
   Genes: WP_023860287.1

36. Namalate symporter
   L-Malate [extracellular space] + Sodium [extracellular space] => L-Malate [cytosol] + Sodium [cytosol]
   Genes: WP_023859585.1

37. Maltotriose transport via ABC system, EC 3.6.3
   ATP [cytosol] + H2O [cytosol] + Maltotriose [extracellular space] => ADP [cytosol] + H+ [cytosol] + Maltotriose [cytosol] + Phosphate [cytosol]

38. L-methionine transport via ABC system
   ATP [cytosol] + H2O [cytosol] + L-Methionine [extracellular space] => ADP [cytosol] + H+ [cytosol] + L-Methionine [cytosol] + Phosphate [cytosol]
   Genes: WP_023860075.1 and WP_025021309.1 and WP_025021310.1

39. L methionine S oxide transport via ABC system
   ATP [cytosol] + H2O [cytosol] + L Methionine S oxide [extracellular space] => ADP [cytosol] + H+ [cytosol] + Phosphate [cytosol] + L Methionine S oxide [cytosol]
   Genes: WP_023860075.1 and WP_025021309.1 and WP_025021310.1

40. L methionine R oxide transport via ABC system
   ATP [cytosol] + H2O [cytosol] + L methionine R oxide [extracellular space] => ADP [cytosol] + H+ [cytosol] + Phosphate [cytosol] + L methionine R oxide [cytosol]
   Genes: WP_023860075.1 and WP_025021309.1 and WP_025021310.1

41. Magnesium transport via ABC system, EC 3.6.3.2
   ATP [cytosol] + H2O [cytosol] + Magnesium [extracellular space] => ADP [cytosol] + H+ [cytosol] + Magnesium [cytosol] + Phosphate [cytosol]
   Genes: WP_081708795.1

42. Magnesium transport in/out via permease (no H+)
   Magnesium [extracellular space] => Magnesium [cytosol]
   Genes: WP_025020927.1

43. Mannitol transport via PEP:Pyr PTS
   Phosphoenolpyruvate [cytosol] + D-Mannitol [extracellular space] => D-Mannitol 1-phosphate [cytosol] + Pyruvate [cytosol]

44. Manganese transport in via proton symport
   H+ [extracellular space] + Mn2+ [extracellular space] => H+ [cytosol] + Mn2+ [cytosol]
   Genes: WP_081708756.1

45. Methanesulfonate transport via ABC system
   ATP [cytosol] + H2O [cytosol] + Methanesulfonate [extracellular space] => ADP [cytosol] + H+ [cytosol] + Methanesulfonate [cytosol] + Phosphate [cytosol]

46. Sodium proton antiporter (H:NA is 2)
   Sodium [cytosol] + 2 H+ [extracellular space] => 2 H+ [cytosol] + Sodium [extracellular space]
   Genes: WP_051528018.1

47. O-antigen unit (O5) translocase
   H+ [periplasm] + Undecaprenyl diphosphate galactose-rhamnose-mannose-abequose-acetyl [cytosol] => H+ [cytosol] + Undecaprenyl diphosphate galactose-rhamnose-mannose-abequose-acetyl [periplasm]

48. O-antigen unit (O5) translocase
   Undecaprenyl diphosphate galactose-rhamnose-mannose-abequose-acetyl [periplasm] => Undecaprenyl diphosphate galactose-rhamnose-mannose-abequose-acetyl [extracellular space]

49. Octadecanoate transport via proton symport
   H+ [periplasm] + Octadecanoate (n-C18:0) [periplasm] => H+ [cytosol] + Octadecanoate (n-C18:0) [cytosol]

50. Octadecenoate transport via proton symport
   H+ [periplasm] + Octadecenoate (n-C18:1) [periplasm] => H+ [cytosol] + Octadecenoate (n-C18:1) [cytosol]

51. Phosphate transport via ABC system, EC 3.6.3.27
   ATP [cytosol] + H2O [cytosol] + Phosphate [extracellular space] => ADP [cytosol] + H+ [cytosol] + 2 Phosphate [cytosol]
   Genes: WP_023859182.1 or (WP_023859178.1 and WP_023859182.1 and WP_025021427.1 and WP_025021428.1 and WP_025021429.1)

52. L-proline transport via ABC system
   ATP [cytosol] + H2O [cytosol] + L-Proline [extracellular space] => ADP [cytosol] + H+ [cytosol] + Phosphate [cytosol] + L-Proline [cytosol]
   Genes: WP_023858641.1 and WP_025021480.1

53. Raffinose transport in via proton symport
   H+ [extracellular space] + Raffinose [extracellular space] => H+ [cytosol] + Raffinose [cytosol]

54. Riboflavin transport in via proton symport
   H+ [extracellular space] + Riboflavin [extracellular space] => H+ [cytosol] + Riboflavin [cytosol]
   Genes: WP_023860630.1

55. L serine reversible transport via proton symport
   H+ [extracellular space] + L-Serine [extracellular space] <=> H+ [cytosol] + L-Serine [cytosol]
   Genes: WP_025021503.1 or WP_051528021.1

56. SKMt2
   H+ [extracellular space] + Shikimate [extracellular space] <=> H+ [cytosol] + Shikimate [cytosol]

57. Spermidine transport via ABC system, EC 3.6.3.31
   ATP [cytosol] + H2O [cytosol] + Spermidine [extracellular space] => ADP [cytosol] + H+ [cytosol] + Phosphate [cytosol] + Spermidine [cytosol]
   Genes: WP_023860386.1 and WP_023860387.1 and WP_025020421.1 and WP_025020422.1

58. Sulfur diffusion
   Sulfur [extracellular space] <=> Sulfur [cytosol]
   Genes: none (spontaneous)

59. Sucrose transport via PEP:Pyr PTS
   Phosphoenolpyruvate [cytosol] + Sucrose [extracellular space] => Pyruvate [cytosol] + Sucrose 6-phosphate [cytosol]
   Genes: WP_025021491.1

60. Thymine transport inout via proton symport
   H+ [extracellular space] + Thymine [extracellular space] <=> H+ [cytosol] + Thymine [cytosol]

61. Tetradecanoate transport via proton symport
   H+ [periplasm] + Tetradecanoate (n-C14:0) [periplasm] => H+ [cytosol] + Tetradecanoate (n-C14:0) [cytosol]

62. L valine reversible transport via proton symport
   H+ [extracellular space] + L-Valine [extracellular space] <=> H+ [cytosol] + L-Valine [cytosol]
   Genes: WP_025021066.1

63. Zinc transport via ABC system, EC 3.6.3.5
   ATP [cytosol] + H2O [cytosol] + Zinc [extracellular space] => ADP [cytosol] + H+ [cytosol] + Phosphate [cytosol] + Zinc [cytosol]

64. Copper transport via ABC system, EC 3.6.3.4
   ATP [cytosol] + H2O [cytosol] + Cu2+ [extracellular space] => ADP [cytosol] + Cu2+ [cytosol] + H+ [cytosol] + Phosphate [cytosol]

65. Copper export via ATPase, EC 3.6.3.4
   ATP [cytosol] + Cu2+ [cytosol] + H2O [cytosol] => ADP [cytosol] + H+ [cytosol] + Phosphate [cytosol] + Cu2+ [extracellular space]
   Genes: WP_035188505.1

Genes: WP_023860207.1, WP_035189003.1, WP_023858641.1, WP_025021480.1, WP_035188505.1, WP_025021503.1, WP_051528021.1, WP_025020991.1, WP_025021363.1, WP_025021364.1, WP_023860287.1, WP_025021181.1, WP_023859403.1, WP_023859405.1, WP_025020686.1, WP_025020687.1, WP_025021169.1, WP_025021170.1, WP_025021171.1, WP_025021172.1, WP_023858729.1, WP_025020308.1, WP_081781954.1, WP_025020525.1, WP_025020426.1, WP_025021066.1, WP_025021214.1, WP_023859585.1, WP_023860075.1, WP_025021309.1, WP_025021310.1, WP_081708795.1, WP_025020927.1, WP_081708756.1, WP_051528018.1, WP_023859182.1, WP_023859178.1, WP_025021427.1, WP_025021428.1, WP_025021429.1, WP_023860630.1, WP_023860386.1, WP_023860387.1, WP_025020421.1, WP_025020422.1, WP_025021491.1

Subsystem: Transport